Protoporphyrin-IX biosynthesis in Allochromatium vinosum DSM 180

Class: Porphyrin-containing compound metabolism. Proteins placed by automatic annotation (unreviewed entries).

Sub-pathway: 5-aminolevulinate from L-glutamyl-tRNA(Glu)
Step 1 of 2: glutamyl-tRNA reductase (EC 1.2.1.70). Genes: hemA (Alvin_2385, D3RND7)
  (S)-4-amino-5-oxopentanoate + tRNA(Glu) + NADP(+) = L-glutamyl-tRNA(Glu) + NADPH + H(+) [RHEA:12344]
Step 2 of 2: glutamate-1-semialdehyde 2,1-aminomutase (EC 5.4.3.8). Genes: hemL (Alvin_0103, D3RVE5)
  (S)-4-amino-5-oxopentanoate = 5-aminolevulinate [RHEA:14265]

Sub-pathway: coproporphyrinogen-III from 5-aminolevulinate
Step 1 of 4: porphobilinogen synthase (EC 4.2.1.24). Genes: Alvin_3068 (D3RS31)
  2 5-aminolevulinate = porphobilinogen + 2 H2O + H(+) [RHEA:24064]
Step 2 of 4: hydroxymethylbilane synthase (EC 2.5.1.61). Genes: hemC (Alvin_0295, D3RMK0)
  4 porphobilinogen + H2O = hydroxymethylbilane + 4 NH4(+) [RHEA:13185]
Step 3 of 4: uroporphyrinogen-III synthase (EC 4.2.1.75). Genes: Alvin_0296 (D3RMK1)
  hydroxymethylbilane = uroporphyrinogen III + H2O [RHEA:18965]
Step 4 of 4: uroporphyrinogen decarboxylase (EC 4.1.1.37). Genes: hemE (Alvin_3088, D3RS51)
  uroporphyrinogen III + 4 H(+) = coproporphyrinogen III + 4 CO2 [RHEA:19865]

Sub-pathway: protoporphyrinogen-IX from coproporphyrinogen-III (AdoMet route)
Step 1 of 1: coproporphyrinogen dehydrogenase (EC 1.3.98.3). Genes: Alvin_2633 (D3RPF2), Alvin_1422 (D3RT48)
  coproporphyrinogen III + 2 S-adenosyl-L-methionine = protoporphyrinogen IX + 2 5'-deoxyadenosine + 2 L-methionine + 2 CO2 [RHEA:15425]

Sub-pathway: protoporphyrinogen-IX from coproporphyrinogen-III (O2 route)
Step 1 of 1: coproporphyrinogen oxidase (EC 1.3.3.3). Genes: hemF (Alvin_2611, D3RPD1)
  coproporphyrinogen III + O2 + 2 H(+) = protoporphyrinogen IX + 2 CO2 + 2 H2O [RHEA:18257]
